UDP-N-acetyl-alpha-D-glucosamine biosynthesis in Bombus impatiens

Class: Nucleotide-sugar biosynthesis. Proteins placed by automatic annotation (unreviewed entries).

Sub-pathway: N-acetyl-alpha-D-glucosamine 1-phosphate from alpha-D-glucosamine 6-phosphate (route I)
Step 1 of 2: glucosamine-phosphate N-acetyltransferase (EC 2.3.1.4). Genes: LOC100743140 (A0A6P3DXK0)
  D-glucosamine 6-phosphate + acetyl-CoA = N-acetyl-D-glucosamine 6-phosphate + CoA + H(+) [RHEA:10292]
Step 2 of 2: phosphoacetylglucosamine mutase (EC 5.4.2.3). Genes: LOC100743615 (A0A6P3ULQ6)
  N-acetyl-alpha-D-glucosamine 1-phosphate = N-acetyl-D-glucosamine 6-phosphate [RHEA:23804]

Sub-pathway: alpha-D-glucosamine 6-phosphate from D-fructose 6-phosphate
Step 1 of 1: glutamine--fructose-6-phosphate transaminase (isomerizing) (EC 2.6.1.16). Genes: LOC100745269 (A0A6P6FEJ2)
  D-fructose 6-phosphate + L-glutamine = D-glucosamine 6-phosphate + L-glutamate [RHEA:13237]
